Fatty acid biosynthesis in Candidatus Thiodictyon syntrophicum

Class: Lipid metabolism. Proteins placed by automatic annotation (unreviewed entries).

Member: enoyl-[acyl-carrier-protein] reductase (NADH) (EC 1.3.1.9). Genes: THSYN_06285 (A0A2K8U4T0), THSYN_13045 (A0A2K8U8C3), THSYN_30770 (A0A2K8UII1)
  a 2,3-saturated acyl-[ACP] + NAD(+) = a (2E)-enoyl-[ACP] + NADH + H(+) [RHEA:10240]
Member: beta-ketoacyl-[acyl-carrier-protein] synthase III (EC 2.3.1.180). Genes: fabH (THSYN_16095, A0A2K8U9P6)
  malonyl-[ACP] + acetyl-CoA + H(+) = 3-oxobutanoyl-[ACP] + CO2 + CoA [RHEA:12080]
Member: 3-hydroxyacyl-[acyl-carrier-protein] dehydratase (EC 4.2.1.59); trans-2-decenoyl-[acyl-carrier-protein] isomerase (EC 5.3.3.14). Genes: fabA (THSYN_25740, A0A2K8UEJ2)
  a (3R)-hydroxyacyl-[ACP] = a (2E)-enoyl-[ACP] + H2O [RHEA:13097]
  (3R)-hydroxydecanoyl-[ACP] = (2E)-decenoyl-[ACP] + H2O [RHEA:41860]
  (2E)-decenoyl-[ACP] = (3Z)-decenoyl-[ACP] [RHEA:23568]
Member: 3-oxoacyl-[acyl-carrier-protein] reductase (EC 1.1.1.100). Genes: fabG (THSYN_16085, A0A2K8U9Q6)
  a (3R)-hydroxyacyl-[ACP] + NADP(+) = a 3-oxoacyl-[ACP] + NADPH + H(+) [RHEA:17397]
Member: beta-ketoacyl-[acyl-carrier-protein] synthase I (EC 2.3.1.41); beta-ketoacyl-[acyl-carrier-protein] synthase II (EC 2.3.1.179). Genes: THSYN_16075 (A0A2K8U9S1)
  a fatty acyl-[ACP] + malonyl-[ACP] + H(+) = a 3-oxoacyl-[ACP] + holo-[ACP] + CO2 [RHEA:22836]
  (9Z)-hexadecenoyl-[ACP] + malonyl-[ACP] + H(+) = 3-oxo-(11Z)-octadecenoyl-[ACP] + holo-[ACP] + CO2 [RHEA:55040]
Other members. Genes: THSYN_02985 (A0A2K8U3N9), acpP (THSYN_16080, A0A2K8U9S2), THSYN_28625 (A0A2K8UG30)
